Peptidyl-diphthamide biosynthesis in Aspergillus neoniger CBS 115656

Class: Protein modification. Proteins placed by automatic annotation (unreviewed entries).

Member: 2-(3-amino-3-carboxypropyl)histidine synthase (EC 2.5.1.108). Genes: BO87DRAFT_331270 (A0A318YP10)
  L-histidyl-[translation elongation factor 2] + S-adenosyl-L-methionine = 2-[(3S)-amino-3-carboxypropyl]-L-histidyl-[translation elongation factor 2] + S-methyl-5'-thioadenosine + H(+) [RHEA:36783]
Member: diphthine methyl ester synthase (EC 2.1.1.314). Genes: BO87DRAFT_39582 (A0A318YR93)
  2-[(3S)-amino-3-carboxypropyl]-L-histidyl-[translation elongation factor 2] + 4 S-adenosyl-L-methionine = diphthine methyl ester-[translation elongation factor 2] + 4 S-adenosyl-L-homocysteine + 3 H(+) [RHEA:42652]
Member. Genes: BO87DRAFT_425801 (A0A318YL40)
  2 [3Fe-4S](0)-[protein] + 2 Fe(2+)-[Dph3] + NADH = 2 [4Fe-4S](1+)-[protein] + 2 [Dph3] + NAD(+) + H(+) [RHEA:71239]
  [3Fe-4S](1+)-[protein] + Fe(2+)-[Dph3] = [3Fe-4S](0)-[protein] + Fe(3+)-[Dph3] [RHEA:71235]
Other members. Genes: BO87DRAFT_377449 (A0A318YFK4)
